L-tryptophan biosynthesis in Thermomonas hydrothermalis

Class: Amino-acid biosynthesis. Proteins placed by automatic annotation (unreviewed entries).

Sub-pathway: L-tryptophan from chorismate
Step 1 of 5: anthranilate synthase (EC 4.1.3.27). Genes: trpE (SAMN02745204_00219, A0A1M4SJG5)
  chorismate + L-glutamine = anthranilate + pyruvate + L-glutamate + H(+) [RHEA:21732]
Step 2 of 5: anthranilate phosphoribosyltransferase (EC 2.4.2.18). Genes: trpD (SAMN02745204_00225, A0A1M4SKP3)
  N-(5-phospho-beta-D-ribosyl)anthranilate + diphosphate = 5-phospho-alpha-D-ribose 1-diphosphate + anthranilate [RHEA:11768]
Step 3 of 5: phosphoribosylanthranilate isomerase (EC 5.3.1.24). Genes: trpF (SAMN02745204_00781, A0A1M4UWC7)
  N-(5-phospho-beta-D-ribosyl)anthranilate = 1-(2-carboxyphenylamino)-1-deoxy-D-ribulose 5-phosphate [RHEA:21540]
Step 4 of 5: indole-3-glycerol-phosphate synthase (EC 4.1.1.48). Genes: trpC (SAMN02745204_00226, A0A1M4SJZ1)
  1-(2-carboxyphenylamino)-1-deoxy-D-ribulose 5-phosphate + H(+) = (1S,2R)-1-C-(indol-3-yl)glycerol 3-phosphate + CO2 + H2O [RHEA:23476]
Step 5 of 5: tryptophan synthase (EC 4.2.1.20). Genes: trpA (SAMN02745204_00778, A0A1M4UW51), trpB (SAMN02745204_00780, A0A1M4UW71)
  (1S,2R)-1-C-(indol-3-yl)glycerol 3-phosphate + L-serine = D-glyceraldehyde 3-phosphate + L-tryptophan + H2O [RHEA:10532]
